(R)-pantothenate biosynthesis in Pedobacter suwonensis

Class: Cofactor biosynthesis. Proteins placed by automatic annotation (unreviewed entries).

Sub-pathway: (R)-pantoate from 3-methyl-2-oxobutanoate
Step 1 of 2: 3-methyl-2-oxobutanoate hydroxymethyltransferase (EC 2.1.2.11). Genes: panB (SAMN04488511_115107, A0A1I0TWC7)
  (6R)-5,10-methylene-5,6,7,8-tetrahydrofolate + 3-methyl-2-oxobutanoate + H2O = 2-dehydropantoate + (6S)-5,6,7,8-tetrahydrofolate [RHEA:11824]
